Monobactam biosynthesis - Chryseoglobus sp. 28M-23
KEGG pathway chre00261
Organism: Chryseoglobus sp. 28M-23 (Prokaryotes > Bacteria > Actinomycetota > Microcella)
Projected from a reference pathway through KEGG orthologs, so not all of it need apply to this organism.
Only part of this genome's gene assignments is listed here.
Class: Metabolism > Biosynthesis of other secondary metabolites

[Reactions]
* L-Aspartate => 4-Phospho-L-aspartate. ATP + L-Aspartate <=> ADP + 4-Phospho-L-aspartate (R00480, EC 2.7.2.4). Catalysed by aspartate kinase: IE160_10730.
* Pyruvate + L-Aspartate 4-semialdehyde => (2S,4S)-4-Hydroxy-2,3,4,5-tetrahydrodipicolinate. L-Aspartate 4-semialdehyde + Pyruvate <=> (2S,4S)-4-Hydroxy-2,3,4,5-tetrahydrodipicolinate + H2O (R10147, EC 4.3.3.7). Catalysed by 4-hydroxy-tetrahydrodipicolinate synthase: IE160_07820.
* (2S,4S)-4-Hydroxy-2,3,4,5-tetrahydrodipicolinate => 2,3,4,5-Tetrahydrodipicolinate. 2,3,4,5-Tetrahydrodipicolinate + NAD+ + H2O <=> (2S,4S)-4-Hydroxy-2,3,4,5-tetrahydrodipicolinate + NADH + H+ (R04198, EC 1.17.1.8). Catalysed by 4-hydroxy-tetrahydrodipicolinate reductase: IE160_07865.
* (2S,4S)-4-Hydroxy-2,3,4,5-tetrahydrodipicolinate => 2,3,4,5-Tetrahydrodipicolinate. 2,3,4,5-Tetrahydrodipicolinate + NADP+ + H2O <=> (2S,4S)-4-Hydroxy-2,3,4,5-tetrahydrodipicolinate + NADPH + H+ (R04199, EC 1.17.1.8). Catalysed by 4-hydroxy-tetrahydrodipicolinate reductase: IE160_07865.

[Other genes on the map]
* IE160_10725: aspartate-semialdehyde dehydrogenase [K00133; EC 1.2.1.11]
